AGORA2 Bacteroides uniformis ERR2230160, a genome-scale metabolic model of Bacteroides uniformis ERR2230160: subsystems with one or two reactions

Aminobenzoate degradation
- 4-nitrophenyl phosphate(2-) + H2O -> H+ + phosphate + 4-Hydroxynitrobenzene, p-Nitrophenol in the cytosol. 4-Nitrophenyl phosphate phosphohydrolase (EC 3.1.3.1, 3.1.3.2, 3.1.3.41), encoded by ERR2230160.contigs.RAST.CDS.1144 or ERR2230160.contigs.RAST.CDS.3691 or ERR2230160.contigs.RAST.CDS.616.

Phosphonate and phosphinate metabolism
- (2-Aminoethyl)phosphonate + Pyruvate -> L-alanine + Phosphonoacetaldehyde in the cytosol. 2 aminoethylphosphonate pyruvate transaminase (EC 2.6.1.37), encoded by ERR2230160.contigs.RAST.CDS.3736.

Glutathione metabolism
- L-cysteinylglycine + H2O -> L-cysteine + Glycine in the cytosol. Alanyl Aminopeptidase (Cys-Gly) (EC 3.4.11.1, 3.4.11.2, 3.4.11.23, 3.4.13.-, 3.4.13.18), encoded by (ERR2230160.contigs.RAST.CDS.2608 or ERR2230160.contigs.RAST.CDS.478) or (ERR2230160.contigs.RAST.CDS.3108 or ERR2230160.contigs.RAST.CDS.3799) or ERR2230160.contigs.RAST.CDS.3514.
- L-cysteinylglycine + L-glutamate -> Reduced glutathione + H2O in the cytosol. Gamma-glutamyltransferase (EC 2.3.2.2), no gene assigned.

Beta-alanine metabolism
- L-aspartate + H+ -> beta-alanine + CO2 in the cytosol. Aspartate 1-Decarboxylase (EC 4.1.1.11, 4.1.1.15), encoded by ERR2230160.contigs.RAST.CDS.3289.

Butanoate metabolism
- ATP + Butyrate <-> ADP + Butanoyl phosphate in the cytosol. Butyrate kinase, reversible (EC 2.7.2.7), encoded by ERR2230160.contigs.RAST.CDS.1628.
- Butanoyl-CoA + phosphate <-> Butanoyl phosphate + CoA in the cytosol. Phosphate butyryltransferase (EC 2.3.1.19), encoded by ERR2230160.contigs.RAST.CDS.1629.

Benzoate degradation
- 2-Carboxy-2,5-dihydro-5-oxofuran-2-acetate + H+ -> 5-Oxo-4,5-dihydrofuran-2-acetate + CO2 in the cytosol. 4-carboxymuconolactone decarboxylase (EC 4.1.1.44), encoded by ERR2230160.contigs.RAST.CDS.2636.

Nucleotide sugar metabolism
- dTTP + D-Glucose 1-phosphate + H+ -> dTDP-glucose(2-) + Diphosphate in the cytosol. Glucose-1-Phosphate Thymidylyltransferase (EC 2.7.7.24), encoded by ERR2230160.contigs.RAST.CDS.3519.
- dTDP-glucose(2-) -> dTDP-4-dehydro-6-deoxy-alpha-D-glucose(2-) + H2O in the cytosol. DTDPglucose 4, 6-Dehydratase (EC 4.2.1.46), encoded by ERR2230160.contigs.RAST.CDS.3520.

tRNA Charging
- ATP + L-glutamate + tRNA (Glu) -> AMP + L-Glutamyl-tRNA(Glu) + Diphosphate in the cytosol. Glutamyl-tRNA synthetase (EC 6.1.1.17), encoded by ERR2230160.contigs.RAST.CDS.436.

Tetrahydrobiopterin metabolism
- GTP + H2O -> 7,8-dihydroneopterin 3-triphosphate(4-) + Formate + H+ in the cytosol. GTP Cyclohydrolase I (EC 3.5.4.16), encoded by ERR2230160.contigs.RAST.CDS.990.

Miscellaneous
- CO2 + H2O <-> H+ + Bicarbonate in the cytosol. Carboxylic Acid Dissociation (EC 4.2.1.1), encoded by ERR2230160.contigs.RAST.CDS.2162.

Squalene and cholesterol synthesis
- Isopentenyl diphosphate <-> Dimethylallyl diphosphate in the cytosol. Isopentenyl-Diphosphate D-Isomerase (EC 5.3.3.2), encoded by ERR2230160.contigs.RAST.CDS.633 or ERR2230160.contigs.RAST.CDS.561.

Glyoxylate and dicarboxylate metabolism
- H+ + (S)-lactaldehyde + NADH <-> (S)-propane-1,2-diol + NAD+ in the cytosol. lacaldehyde reductase (S-propane-1,2-diol forming) (EC 1.1.1.77), encoded by ERR2230160.contigs.RAST.CDS.1190.
- 2-phosphonatoglycolate(3-) + H2O -> glycolate + phosphate in the cytosol. Phosphoglycolate Phosphatase (EC 3.1.3.18), encoded by ERR2230160.contigs.RAST.CDS.558 or ERR2230160.contigs.RAST.CDS.3279.

Aminophosphonate metabolism
- H2O + Phosphonoacetaldehyde -> Acetaldehyde + phosphate in the cytosol. phosphonoacetaldehyde hydrolase (EC 3.11.1.1), encoded by ERR2230160.contigs.RAST.CDS.3735.

Oxidative phosphorylation
- H2O + Diphosphate -> H+ + 2 phosphate in the cytosol. Inorganic Diphosphatase (EC 3.6.1.1), no gene assigned.
- H2O + triphosphate(5-) -> H+ + phosphate + Diphosphate in the cytosol. Inorganic Triphosphatase (EC 3.6.1.25), no gene assigned.

Others
- NADP+ + Protein dithiol <-> H+ + NADPH + Protein disulfide in the cytosol. NADPH protein-disulfide oxidoreductase, encoded by ERR2230160.contigs.RAST.CDS.1029.
- H2O + Peptide-L-methionine + Oxidized thioredoxin <-> Peptide-L-methionine (R)-S-oxide + Reduced thioredoxin in the cytosol. Peptide-methionine thioredoxin-disulfide S-oxidoreductase, encoded by ERR2230160.contigs.RAST.CDS.3434.

Sulfur metabolism
- ATP + GTP + H2O + sulfate -> 5-adenylyl sulfate(2-) + GDP + phosphate + Diphosphate in the cytosol. Sulfate adenyltransferase (EC 2.7.7.4), encoded by ERR2230160.contigs.RAST.CDS.2784 and ERR2230160.contigs.RAST.CDS.2782.
- H+ + NADPH + Oxidized thioredoxin <-> NADP+ + Reduced thioredoxin in the cytosol. Thioredoxin reductase (EC 1.8.1.9), encoded by ERR2230160.contigs.RAST.CDS.3662.

ROS detoxification
- 2 H+ + 2 superoxide -> Hydrogen peroxide + O2 in the cytosol. Superoxide Dismutase (EC 1.15.1.1), encoded by ERR2230160.contigs.RAST.CDS.2623.
- Hydrogen peroxide + Reduced thioredoxin -> 2 H2O + Oxidized thioredoxin in the cytosol. hydrogen peroxide reductase (thioredoxin) (EC 1.11.1.7), encoded by ERR2230160.contigs.RAST.CDS.1465 or ERR2230160.contigs.RAST.CDS.2892 or ERR2230160.contigs.RAST.CDS.218 or ERR2230160.contigs.RAST.CDS.3024.